Organism: Brucella rhizosphaerae. Proteins placed by automatic annotation (unreviewed entries).

Sub-pathway: sirohydrochlorin from precorrin-2
Step 1 of 1: precorrin-2 dehydrogenase (EC 1.3.1.76). Genes: CEV32_2240 (A0A256F4M1)
  precorrin-2 + NAD(+) = sirohydrochlorin + NADH + 2 H(+) [RHEA:15613]

Not placed at a step:
Other members. Genes: CEV32_0810 (A0A256FCN4)

Pathway: siroheme biosynthesis (porphyrin-containing compound metabolism) in Brucella rhizosphaerae.
